MapMan bin: Protein biosynthesis > ribosome biogenesis > small ribosomal subunit (SSU) > SSU proteome > component RPS24
Species: Fragaria vesca
Database: MapMan bin assignment (PLAZA 5.0)
Identifier: 17.1.3.1.25
Parent bin: Protein biosynthesis > ribosome biogenesis > small ribosomal subunit (SSU) > SSU proteome

Genes assigned to this bin (3):
- FvH4_2g23340
- FvH4_1g00370
- FvH4_6g03600
